Pyruvate metabolism - Coraliomargarita algicola
KEGG pathway calg00620
Organism: Coraliomargarita algicola (Prokaryotes > Bacteria > Verrucomicrobiota > Coraliomargarita)
Genes are placed on KEGG's reference pathway by orthology. The organism may not use every step.
Only part of this genome's gene assignments is listed here.
Class: Metabolism > Carbohydrate metabolism

Pyruvate oxidation, pyruvate => acetyl-CoA (module M00307, complete in this genome):
(1) Pyruvate + Thiamin diphosphate => 2-(alpha-Hydroxyethyl)thiamine diphosphate. Pyruvate + Thiamin diphosphate <=> 2-(alpha-Hydroxyethyl)thiamine diphosphate + CO2 (R00014, EC 1.2.4.1). Catalysed by pyruvate dehydrogenase E1 component subunit alpha: pdhA (SH580_16245); pyruvate dehydrogenase E1 component subunit beta: SH580_16235.
(2) 2-(alpha-Hydroxyethyl)thiamine diphosphate + Enzyme N6-(lipoyl)lysine <=> [Dihydrolipoyllysine-residue acetyltransferase] S-acetyldihydrolipoyllysine + Thiamin diphosphate (R03270, EC 1.2.4.1). Catalysed by pyruvate dehydrogenase E1 component subunit alpha: pdhA; pyruvate dehydrogenase E1 component subunit beta: SH580_16235.
(3) [Dihydrolipoyllysine-residue acetyltransferase] S-acetyldihydrolipoyllysine <=> Acetyl-CoA + Enzyme N6-(dihydrolipoyl)lysine. Reaction R02569.
* Alternative to steps 1-3: Pyruvate => Acetyl-CoA. Pyruvate + CoA + NAD+ <=> Acetyl-CoA + CO2 + NADH + H+ (R00209, EC 1.2.1.104). Catalysed by pyruvate dehydrogenase E1 component subunit alpha: pdhA; pyruvate dehydrogenase E1 component subunit beta: SH580_16235; dihydrolipoyl dehydrogenase: lpdA (SH580_01205), lpdA (SH580_09755). Alternatively: 2 Reduced ferredoxin + Acetyl-CoA + CO2 + 2 H+ <=> 2 Oxidized ferredoxin + Pyruvate + CoA (R01196, EC 1.2.7.1). Catalysed by pyruvate-ferredoxin/flavodoxin oxidoreductase: nifJ (SH580_07775), nifJ (SH580_19505). Alternatively: Pyruvate + CoA + Oxidized flavodoxin <=> Acetyl-CoA + CO2 + Reduced flavodoxin (R10866, EC 1.2.8.1). Catalysed by pyruvate-ferredoxin/flavodoxin oxidoreductase: nifJ.
(4) Enzyme N6-(dihydrolipoyl)lysine <=> Enzyme N6-(lipoyl)lysine. Enzyme N6-(dihydrolipoyl)lysine + NAD+ <=> Enzyme N6-(lipoyl)lysine + NADH + H+ (R07618, EC 1.8.1.4). Catalysed by dihydrolipoyl dehydrogenase: lpdA.

Further reactions:
* Pyruvate <=> Phosphoenolpyruvate. ATP + Pyruvate + Orthophosphate <=> AMP + Phosphoenolpyruvate + Diphosphate (R00206, EC 2.7.9.1). Catalysed by pyruvate, orthophosphate dikinase: ppdK (SH580_02475).
* Acetate <=> Acetyl adenylate. ATP + Acetate <=> Diphosphate + Acetyl adenylate (R00316, EC 6.2.1.1). Catalysed by acetyl-CoA synthetase: acs (SH580_21100).
* Acetyl adenylate <=> Acetyl-CoA. Acetyl adenylate + CoA <=> AMP + Acetyl-CoA (R00236, EC 6.2.1.1). Catalysed by acetyl-CoA synthetase: acs.
* Acetyl-CoA => Malonyl-CoA. ATP + Acetyl-CoA + HCO3- <=> ADP + Orthophosphate + Malonyl-CoA (R00742, EC 6.4.1.2). Catalysed by acetyl-CoA carboxylase, biotin carboxylase subunit: accC (SH580_09640); acetyl-CoA carboxylase carboxyl transferase subunit beta: accD (SH580_11805); acetyl-CoA carboxylase biotin carboxyl carrier protein: accB (SH580_09635).
* Acetyl-CoA => alpha-Isopropylmalate. alpha-Isopropylmalate + CoA <=> Acetyl-CoA + 3-Methyl-2-oxobutanoic acid + H2O (R01213, EC 2.3.3.13). Catalysed by 2-isopropylmalate synthase: cimA (SH580_03595), leuA (SH580_15715).
* Oxaloacetate <=> Phosphoenolpyruvate. GTP + Oxaloacetate <=> GDP + Phosphoenolpyruvate + CO2 (R00431, EC 4.1.1.32). Catalysed by phosphoenolpyruvate carboxykinase (GTP): SH580_21595.
* Oxaloacetate <=> Phosphoenolpyruvate. ITP + Oxaloacetate <=> IDP + Phosphoenolpyruvate + CO2 (R00726, EC 4.1.1.32). Catalysed by phosphoenolpyruvate carboxykinase (GTP): SH580_21595.
* (S)-Malate <=> Fumarate. (S)-Malate <=> Fumarate + H2O (R01082, EC 4.2.1.2). Catalysed by fumarate hydratase, class I: SH580_08580.
* (S)-Malate <=> Oxaloacetate. (S)-Malate + FAD <=> Oxaloacetate + FADH2 (R01257, EC 1.1.5.4). Catalysed by malate dehydrogenase (quinone): mqo (SH580_12960).
* Acetaldehyde <=> Acetate. Acetaldehyde + NAD+ + H2O <=> Acetate + NADH + H+ (R00710, EC 1.2.1.3). Catalysed by aldehyde dehydrogenase (NAD+): SH580_20910.

Modules complete in this genome:
* Pyruvate oxidation, pyruvate => acetyl-CoA (M00307)
